Pathway: Lysosome - Flavobacterium flavipigmentatum
KEGG pathway ffv04142
Organism: Flavobacterium flavipigmentatum (Prokaryotes > Bacteria > Bacteroidota > Flavobacterium)
Genes are placed on KEGG's reference pathway by orthology. The organism may not use every step.
Class: Cellular Processes > Transport and catabolism

Lysosomes are membrane-delimited organelles in animal cells serving as the cell's main digestive compartment to which all sorts of macromolecules are delivered for degradation. They contain more than 40 hydrolases in an acidic environment (pH of about 5). After synthesis in the ER, lysosomal enzymes are decorated with mannose-6-phosphate residues, which are recognized by mannose-6-phosphate receptors in the trans-Golgi network. They are packaged into clathrin-coated vesicles and are transported to late endosomes. Substances for digestion are acquired by the lysosomes via a series of processes including endocytosis, phagocytosis, and autophagy.

Genes:
LNP22_07620: glycosyl hydrolase [K01201; EC 3.2.1.45]
LNP22_07625: glycosyl hydrolase [K01201; EC 3.2.1.45]
LNP22_09390: RICIN domain-containing protein [K01201; EC 3.2.1.45]
LNP22_16515: alpha-L-fucosidase [K01206; EC 3.2.1.51]
LNP22_16580: alpha-L-fucosidase [K01206; EC 3.2.1.51]
LNP22_16260: beta-N-acetylhexosaminidase [K12373; EC 3.2.1.52]
LNP22_16525: family 20 glycosylhydrolase [K12373; EC 3.2.1.52]
LNP22_09885: glycoside hydrolase family 2 protein [K01192; EC 3.2.1.25]
LNP22_16535: N(4)-(beta-N-acetylglucosaminyl)-L-asparaginase [K01444; EC 3.5.1.26]
